# Mycolic acid biosynthesis - Salinispora tropica
KEGG pathway stp00074
Organism: Salinispora tropica (Prokaryotes > Bacteria > Actinomycetota > Salinispora)
Derived from the reference map by orthology, which does not show that the pathway is active here.
Class: Metabolism > Lipid metabolism

[Reactions]
- Acetyl-CoA => Malonyl-CoA. ATP + Acetyl-CoA + HCO3- <=> ADP + Orthophosphate + Malonyl-CoA (R00742, EC 6.4.1.2). Catalysed by acetyl-CoA/propionyl-CoA/long-chain acyl-CoA carboxylase, biotin carboxylase, biotin carboxyl carrier protein: Strop_0849; acetyl-CoA/propionyl-CoA carboxylase carboxyl transferase subunit: Strop_2764, Strop_3382.
- Malonyl-CoA + Acyl-carrier protein => Malonyl-[acyl-carrier protein]. Malonyl-CoA + Acyl-carrier protein <=> CoA + Malonyl-[acyl-carrier protein] (R01626, EC 2.3.1.39). Catalysed by [acyl-carrier-protein] S-malonyltransferase: Strop_1192, Strop_2773, Strop_3378.
- Long-chain trans-2-enoyl-[acyl-carrier protein] => Long-chain acyl-[acyl-carrier protein]. Long-chain acyl-[acyl-carrier protein] + NAD+ <=> Long-chain trans-2-enoyl-[acyl-carrier protein] + NADH + H+ (R13261, EC 1.3.1.118). Catalysed by meromycolic acid enoyl-[acyl-carrier protein] reductase: Strop_3024.
- Very-long-chain trans-2-enoyl-[acyl-carrier protein] => Very-long-chain acyl-[acyl-carrier protein]. Very-long-chain acyl-[acyl-carrier protein] + NAD+ <=> Very-long-chain trans-2-enoyl-[acyl-carrier protein] + NADH + H+ (R13265, EC 1.3.1.118). Catalysed by meromycolic acid enoyl-[acyl-carrier protein] reductase: Strop_3024.
- Ultra-long-chain mono-unsaturated trans-2-enoyl-[acyl-carrier protein] => Ultra-long-chain mono-unsaturated acyl-[acyl-carrier protein]. Ultra-long-chain mono-unsaturated acyl-[acyl-carrier protein] + NAD+ <=> Ultra-long-chain mono-unsaturated trans-2-enoyl-[acyl-carrier protein] + NADH + H+ (R13269, EC 1.3.1.118). Catalysed by meromycolic acid enoyl-[acyl-carrier protein] reductase: Strop_3024.
- Ultra-long-chain di-unsaturated trans-2-enoyl-[acyl-carrier protein] => Ultra-long-chain di-unsaturated acyl-[acyl-carrier protein]. Ultra-long-chain di-unsaturated acyl-[acyl-carrier protein] + NAD+ <=> Ultra-long-chain di-unsaturated trans-2-enoyl-[acyl-carrier protein] + NADH + H+ (R13273, EC 1.3.1.118). Catalysed by meromycolic acid enoyl-[acyl-carrier protein] reductase: Strop_3024.
- Very-long-chain acyl-CoA => Very-long-chain alpha-carboxyacyl-CoA. ATP + Very-long-chain acyl-CoA + HCO3- <=> ADP + Orthophosphate + Very-long-chain alpha-carboxyacyl-CoA (R13256, EC 6.4.1.-). Catalysed by acetyl-CoA/propionyl-CoA/long-chain acyl-CoA carboxylase, biotin carboxylase, biotin carboxyl carrier protein: Strop_0849; propionyl-CoA/long-chain acyl-CoA carboxylase carboxyl transferase subunit: Strop_0856.
- Apo-[acyl-carrier protein] => Acyl-carrier protein. CoA + Apo-[acyl-carrier protein] <=> Adenosine 3',5'-bisphosphate + Acyl-carrier protein (R01625, EC 2.7.8.7). Catalysed by holo-[acyl-carrier protein] synthase: Strop_3859.

[Other genes on the map]
- Strop_1820: fatty acid desaturase, type 2 [K03921; EC 1.14.19.2, 1.14.19.11, 1.14.19.26]
